Organism: Haloterrigena salina JCM 13891. Proteins placed by automatic annotation (unreviewed entries).

Sub-pathway: sirohydrochlorin from precorrin-2
Step 1 of 1: precorrin-2 dehydrogenase (EC 1.3.1.76). Genes: C477_07688 (M0C989)
  precorrin-2 + NAD(+) = sirohydrochlorin + NADH + 2 H(+) [RHEA:15613]

Pathway: siroheme biosynthesis (porphyrin-containing compound metabolism) in Haloterrigena salina JCM 13891.
